EMBL GEMs Nitratifractor salsuginis DSM 16511: Transport, Outer Membrane Porin
Organism: Nitratifractor salsuginis DSM 16511
49 reactions and 2 genes.
The model file names no subsystems; reactions are grouped by the subsystem or pathway that their identifiers have in BiGG, VMH, KEGG or MetaCyc, so a group may be only a fragment of its pathway.

1. Acetate transport via diffusion (extracellular to periplasm) (ACtex)
   Acetate [extracellular space] <=> Acetate [periplasm]
   Genes: WP_013554490.1

2. Adenine transport via diffusion (extracellular to periplasm) (ADEtex)
   Adenine [extracellular space] <=> Adenine [periplasm]

3. GlcNAc-anhMurNAc transport via diffusion (extracellular to periplasm) (ANHGMtex)
   N-Acetyl-D-glucosamine(anhydrous)N-Acetylmuramic acid [extracellular space] <=> N-Acetyl-D-glucosamine(anhydrous)N-Acetylmuramic acid [periplasm]

4. L-arginine transport via diffusion (extracellular to periplasm) (ARGtex)
   L-Arginine [extracellular space] <=> L-Arginine [periplasm]

5. L-aspartate transport via diffusion (extracellular to periplasm) (ASPtex)
   L-Aspartate [extracellular space] <=> L-Aspartate [periplasm]

6. Butyrate transport via diffusion (extracellular to periplasm) (BUTtex)
   Butyrate (n-C4:0) [extracellular space] <=> Butyrate (n-C4:0) [periplasm]
   Genes: WP_013554490.1

7. Calcium (Ca+2) transport via diffusion (extracellular to periplasm) (CA2tex), EC 3.6.3.8
   Calcium [extracellular space] <=> Calcium [periplasm]
   Genes: WP_013554490.1

8. Cadmium (Cd+2) transport via diffusion (extracellular to periplasm) (CD2tex)
   Cadmium [extracellular space] <=> Cadmium [periplasm]
   Genes: WP_013554490.1

9. Chloride (Cl-1) transport via diffusion (extracellular to periplasm) (CLtex)
   Chloride [extracellular space] <=> Chloride [periplasm]
   Genes: WP_013554490.1

10. CO2 transport via diffusion (extracellular to periplasm) (CO2tex)
   CO2 [extracellular space] <=> CO2 [periplasm]
   Genes: WP_013554490.1

11. Cobalt (Co+2) transport via diffusion (extracellular to periplasm) (COBALT2tex)
   Co2+ [extracellular space] <=> Co2+ [periplasm]
   Genes: WP_013554490.1

12. Copper (Cu+2) transport via diffusion (extracellular to periplasm) (CU2tex)
   Cu2+ [extracellular space] <=> Cu2+ [periplasm]
   Genes: WP_013554490.1

13. Ethanol transport via diffusion (extracellular to periplasm) (ETOHtex)
   Ethanol [extracellular space] <=> Ethanol [periplasm]
   Genes: WP_013554490.1

14. Iron (II) transport via diffusion (extracellular to periplasm) (FE2tex)
   Fe2+ [extracellular space] <=> Fe2+ [periplasm]
   Genes: WP_013554490.1

15. Iron (III) transport via diffusion (extracellular to periplasm) (FE3tex)
   Fe3+ [extracellular space] <=> Fe3+ [periplasm]
   Genes: WP_013554490.1

16. Formate transport via diffusion (extracellular to periplasm) (FORtex)
   Formate [extracellular space] <=> Formate [periplasm]
   Genes: WP_013554490.1

17. Glycero-3-phosphoethanolamine transport via diffusion (extracellular to periplasm) (G3PEtex)
   Sn-Glycero-3-phosphoethanolamine [extracellular space] <=> Sn-Glycero-3-phosphoethanolamine [periplasm]

18. D-glucuronat transport via diffusion (extracellular to periplasm) (GLCURtex)
   D-Glucuronate [extracellular space] <=> D-Glucuronate [periplasm]
   Genes: WP_013554490.1

19. Glycerol transport via diffusion (extracellular to periplasm) (GLYCtex)
   Glycerol [extracellular space] <=> Glycerol [periplasm]
   Genes: WP_013554490.1

20. Glycine transport via diffusion (extracellular to periplasm) (GLYtex)
   Glycine [extracellular space] <=> Glycine [periplasm]

21. H2O transport via diffusion (extracellular to periplasm) (H2Otex)
   H2O [extracellular space] <=> H2O [periplasm]
   Genes: WP_013554490.1 or WP_083799820.1 (can also be spontaneous)

22. H2s transport via diffusion (extracellular to periplasm) (H2Stex)
   Hydrogen sulfide [extracellular space] <=> Hydrogen sulfide [periplasm]

23. Hydrogen transport via diffusion (extracellular to periplasm) (H2tex)
   H2 [extracellular space] <=> H2 [periplasm]
   Genes: WP_013554490.1

24. L-histidine transport via diffusion (extracellular to periplasm) (HIStex)
   L-Histidine [extracellular space] <=> L-Histidine [periplasm]

25. Proton transport via diffusion (extracellular to periplasm) (Htex)
   H+ [extracellular space] <=> H+ [periplasm]
   Genes: WP_013554490.1

26. Hypoxanthine transport via diffusion (extracellular to periplasm) (HYXNtex)
   Hypoxanthine [extracellular space] <=> Hypoxanthine [periplasm]
   Genes: WP_013554490.1

27. L-isoleucine transport via diffusion (extracellular to periplasm) (ILEtex)
   L-Isoleucine [extracellular space] <=> L-Isoleucine [periplasm]
   Genes: WP_013554490.1

28. Potassium transport via diffusion (extracellular to periplasm) (Ktex)
   Potassium [extracellular space] <=> Potassium [periplasm]
   Genes: WP_013554490.1

29. L-leucine transport via diffusion (extracellular to periplasm) (LEUtex)
   L-Leucine [extracellular space] <=> L-Leucine [periplasm]
   Genes: WP_013554490.1

30. Methanol transport via diffusion (extracellular to periplasm) (MEOHtex)
   Methanol [extracellular space] <=> Methanol [periplasm]
   Genes: WP_013554490.1

31. L-methionine transport via diffusion (extracellular to periplasm) (METtex)
   L-Methionine [extracellular space] <=> L-Methionine [periplasm]

32. Magnesium (Mg+2) transport via diffusion (extracellular to periplasm) (MG2tex)
   Magnesium [extracellular space] <=> Magnesium [periplasm]
   Genes: WP_013554490.1

33. Manganese (Mn+2) transport via diffusion (extracellular to periplasm) (MNtex)
   Mn2+ [extracellular space] <=> Mn2+ [periplasm]
   Genes: WP_013554490.1

34. Molybdate transport via diffusion (extracellular to periplasm) (MOBDtex)
   Molybdate [extracellular space] <=> Molybdate [periplasm]
   Genes: WP_013554490.1

35. Sodium transport via diffusion (extracellular to periplasm) (NAtex)
   Sodium [extracellular space] <=> Sodium [periplasm]
   Genes: WP_013554490.1

36. Ammonia transport via diffusion (extracellular to periplasm) (NH4tex)
   Ammonium [extracellular space] <=> Ammonium [periplasm]
   Genes: WP_013554490.1 (can also be spontaneous)

37. Nickel transport via diffusion (extracellular to periplasm) (NI2tex)
   Nickel [extracellular space] <=> Nickel [periplasm]
   Genes: WP_013554490.1

38. Nitrite transport via diffusion (extracellular to periplasm) (NO2tex)
   Nitrite [extracellular space] <=> Nitrite [periplasm]
   Genes: WP_013554490.1

39. Nitrate transport via diffusion (extracellular to periplasm) (NO3tex)
   Nitrate [extracellular space] <=> Nitrate [periplasm]
   Genes: WP_013554490.1

40. Octanoate transport via diffusion (extracellular to periplasm) (OCTAtex)
   Octanoate (n-C8:0) [extracellular space] <=> Octanoate (n-C8:0) [periplasm]

41. Phosphate transport via diffusion (extracellular to periplasm) (PItex)
   Phosphate [extracellular space] <=> Phosphate [periplasm]
   Genes: WP_013554490.1

42. Propionate transport via diffusion (PPAtex)
   Propionate (n-C3:0) [extracellular space] <=> Propionate (n-C3:0) [periplasm]
   Genes: WP_013554490.1

43. 3-phenylpropionate transport via diffusion (extracellular to periplasm) (PPPNtex)
   Phenylpropanoate [extracellular space] <=> Phenylpropanoate [periplasm]

44. Pyruvate transport via diffusion (extracellular to periplasm) (PYRtex)
   Pyruvate [extracellular space] <=> Pyruvate [periplasm]
   Genes: WP_013554490.1

45. Sulfite transport via diffusion (extracellular to periplasm) (SO3tex)
   Sulfite [extracellular space] <=> Sulfite [periplasm]
   Genes: WP_013554490.1

46. Sulfate transport via diffusion (extracellular to periplasm) (SO4tex)
   Sulfate [extracellular space] <=> Sulfate [periplasm]
   Genes: WP_013554490.1

47. Thiosulfate transport via diffusion (extracellular to periplasm) (TSULtex)
   Thiosulfate [extracellular space] <=> Thiosulfate [periplasm]
   Genes: WP_013554490.1

48. L-valine transport via diffusion (extracellular to periplasm) (VALtex)
   L-Valine [extracellular space] <=> L-Valine [periplasm]
   Genes: WP_013554490.1

49. Zinc (Zn+2) transport via diffusion (extracellular to periplasm) (Zn2tex)
   Zinc [extracellular space] <=> Zinc [periplasm]
   Genes: WP_013554490.1